A KEGG organism pathway
Organism: Pongo abelii (Sumatran orangutan) (Eukaryotes > Animals > Mammals > Primates)
Derived from the reference map by orthology, which does not show that the pathway is active here.

[Interactions and regulation (reference wiring, genes placed by orthology)]
* CASP3 activates XKR9 group (XKR9, XKR4, XKR6, XKR7).
* CASP3 inhibits ATP8A2 group (ATP8A2, ATP8A1, ATP11C, ATP11A, ATP11B).
* XKR9 group binds BSG.
* XKR9 group changes state to Phosphatidylserine.
* Phosphatidylserine binds MFGE8, GAS6, PROS1, ADGRB1, TIMD4 group (TIMD4, HAVCR1, HAVCR2, 100456805 [HAVCR1]), AGER and STAB1/STAB2.
* MFGE8 binds ITGAV.
* ITGAV binds ITGB3/ITGB5.
* ITGB3/ITGB5 binds PTK2.
* PTK2 phosphorylates BCAR1.
* BCAR1 binds CRKL/CRK.
* CRKL/CRK activates DOCK1 by binding.
* DOCK1 activates RAC1.
* RAC1 activates ABCA1.
* GAS6 binds MERTK, AXL and TYRO3.
* MERTK indirectly activates MAPK1/MAPK3.
* MAPK1/MAPK3 indirectly induces expression of PTGS2 and ATP2A3/ATP2A1/ATP2A2.
* PTGS2 indirectly activates Prostaglandin E2.
* Prostaglandin E2 activates PTGER2/PTGER4.
* PTGER2/PTGER4 indirectly activates CREB1.
* CREB1 induces expression of TGFB1.
* ATP2A3/ATP2A1/ATP2A2 indirectly inhibits CAMK2A group (CAMK2A, CAMK2B, CAMK2D, CAMK2G).
* CAMK2A group phosphorylates MAPK12 group (MAPK12, MAPK11, MAPK14, MAPK13).
* MAPK12 group phosphorylates MAPKAPK2.
* MAPKAPK2 changes state to ALOX5 (phosphorylation).
* AXL binds ELMO1.
* ELMO1 binds DOCK1.
* TYRO3 binds ELMO1.
* PROS1 binds MERTK and TYRO3.
* ADGRB1 binds ELMO1.
* TIMD4 group activates RAC1.
* AGER binds RAC1.
* STAB1/STAB2 binds GULP1.
* GULP1 activates RAC1.
* ATP8A2 group binds CDC50A/CDC50B/100437720 [TMEM30].
* ATP8A2 group changes state to Phosphatidylserine.
* ATP binds P2RY2/P2RY6/P2RY12.
* UTP binds P2RY2/P2RY6/P2RY12.
* Sphingosine 1-phosphate binds S1PR1.
* S1PR1 activates NFATC2 group (NFATC2, NFATC1, NFATC3, NFATC4).
* NFATC2 group induces expression of HIF1A/ARNT.
* HIF1A/ARNT induces expression of EPO.
* EPO binds EPOR.
* EPOR activates JAK2.
* JAK2 phosphorylates MAPK1/MAPK3.
* MAPK1/MAPK3 activates CEBPB.
* CEBPB induces expression of PPARG.
* PPARG binds RXRA.
* PPARG induces expression of MERTK, GAS6, MFGE8 and CD36.
* CX3CL1 binds CX3CR1.
* CX3CR1 indirectly induces expression of MERTK.
* THBS1 binds CD36.
* CD36 indirectly activates MAP2K1/MAP2K2.
* MAP2K1/MAP2K2 phosphorylates MAPK1/MAPK3.
* ANO6 group (ANO6, ANO3, ANO4, ANO5, ANO9) changes state to Phosphatidylserine.
* CALR binds LRP1 and C1QA/C1QB/C1QC.
* C1QA/C1QB/C1QC binds LRP1 and SCARF1.
* LRP1 binds GULP1.
* SCARF1 binds GULP1.
* CD47 binds 100456232 [SIRPA_B1_G] group (100456232 [SIRPA_B1_G], 100458151 [SIRPA_B1_G], 100458517 [SIRPA_B1_G], 103888963 [SIRPA_B1_G]).
* 100456232 [SIRPA_B1_G] group activates PTPN6, PTPN11/100938377 [PTPN11], SIGLEC10 and PECAM1.
* SIGLEC10 activates PTPN6 and PTPN11/100938377 [PTPN11].
* PECAM1 activates PTPN6.
* CD24 binds SIGLEC10.
* PECAM1 binds PECAM1.
* ADAM17/ADAM10/ADAM9 inhibits MERTK.
* MEGF10/MEGF11 binds C1QA/C1QB/C1QC and GULP1.
* RAB5A/RAB5B/RAB5C binds TGFBRAP1 group (TGFBRAP1, VPS8, VPS11, VPS16, VPS18, VPS33A).
* S-Adenosyl-L-methionine activates DNMT3A.
* DNMT3A indirectly inhibits DUSP2 group (DUSP2, DUSP8, DUSP16, DUSP5, DUSP4, DUSP7).
* DUSP2 group inhibits MAPK1/MAPK3.
* NAD+ activates SIRT1.
* SIRT1 activates PBX1.
* PBX1 induces expression of IL10.
* SLC66A1 changes state to L-Arginine.
* VPS11 group (VPS11, VPS16, VPS18, VPS33A, VPS39, VPS41) binds RAB7A/RAB7B.
* LIPA activates NR1H3/NR1H2 and PPARD/PPARG.
* NR1H3/NR1H2 induces expression of ALOX15, ABCA1 and TGFB1.
* PLA2G15 activates PPARD/PPARG.

[Genes]
* UQCRFS1 (100459356): cytochrome b-c1 complex subunit Rieske, mitochondrial [K00411; EC 7.1.1.8]
* ALOX15 (100174413): arachidonate 15-lipoxygenase [K00460; EC 1.13.11.33]
* ALOX5 (100460538): arachidonate 5-lipoxygenase isoform X1 [K00461; EC 1.13.11.34]
* LIPA (100453604): lysosomal acid lipase/cholesteryl ester hydrolase [K01052; EC 3.1.1.13]
* CASP1 (100437679): caspase-1 isoform X1 [K01370; EC 3.4.22.36]
* 100442809: caspase-1-like [K01370; EC 3.4.22.36]
* ARG1 (100434135): arginase-1 [K01476; EC 3.5.3.1]
* ARG2 (100445135): arginase-2, mitochondrial [K01476; EC 3.5.3.1]
* ODC1 (100435590): ornithine decarboxylase [K01581; EC 4.1.1.17]
* 100446400: LOW QUALITY PROTEIN: antizyme inhibitor 2-like [K01581; EC 4.1.1.17]
* CASP3 (100435491): caspase-3 [K02187; EC 3.4.22.56]
* PANX1 (100171730): pannexin 1 [K03443]
* PROS1 (100458135): vitamin K-dependent protein S isoform X1 [K03908]
* C1QA (100433850): complement C1q subcomponent subunit A [K03986]
* C1QB (100435212): complement C1q subcomponent subunit B [K03987]
* C1QC (100432946): complement C1q subcomponent subunit C isoform X1 [K03988]
* CX3CR1 (100453042): CX3C chemokine receptor 1 isoform X1 [K04192]
* PTGER2 (100440992): prostaglandin E2 receptor EP2 subtype [K04259]
* PTGER4 (100445063): prostaglandin E2 receptor EP4 subtype [K04261]
* P2RY2 (100448816): P2Y purinoceptor 2 [K04269]
* P2RY6 (100173740): P2Y purinoceptor 6 [K04272]
* S1PR1 (100174622): sphingosine 1-phosphate receptor 1 [K04288]
* P2RY12 (100450073): P2Y purinoceptor 12 [K04298]
* MAP2K1 (100446021): dual specificity mitogen-activated protein kinase kinase 1 [K04368; EC 2.7.12.2]
* MAP2K2 (100450988): dual specificity mitogen-activated protein kinase kinase 2 isoform X1 [K04369; EC 2.7.12.2]
* MAPK1 (100169740): mitogen-activated protein kinase 1 [K04371; EC 2.7.11.24]
* MAPK3 (100431824): mitogen-activated protein kinase 3 [K04371; EC 2.7.11.24]
* RAC1 (100443271): ras-related C3 botulinum toxin substrate 1 isoform X2 [K04392]
* CASP7 (100435918): caspase-7 isoform X1 [K04397; EC 3.4.22.60]
* CRKL (100443298): crk-like protein [K04438]
* CRK (100452410): adapter molecule crk isoform X1 [K04438]
* MAPK12 (100437263): mitogen-activated protein kinase 12 isoform X2 [K04441; EC 2.7.11.24]
* MAPK11 (100438358): mitogen-activated protein kinase 11 isoform X1 [K04441; EC 2.7.11.24]
* MAPK14 (100449269): mitogen-activated protein kinase 14 isoform X1 [K04441; EC 2.7.11.24]
* MAPK13 (100449853): mitogen-activated protein kinase 13 isoform X1 [K04441; EC 2.7.11.24]
* MAPKAPK2 (100446757): MAP kinase-activated protein kinase 2 [K04443; EC 2.7.11.1]
* NFATC1 (100436209): nuclear factor of activated T-cells, cytoplasmic 1 isoform X1 [K04446]
* JAK2 (100172517): tyrosine-protein kinase JAK2 [K04447; EC 2.7.10.2]
* DUSP2 (100441872): dual specificity protein phosphatase 2 [K04459; EC 3.1.3.16, 3.1.3.48]
* DUSP8 (100444636): dual specificity protein phosphatase 8 [K04459; EC 3.1.3.16, 3.1.3.48]
* DUSP16 (100448820): dual specificity protein phosphatase 16 [K04459; EC 3.1.3.16, 3.1.3.48]
* DUSP5 (100457966): dual specificity protein phosphatase 5 [K04459; EC 3.1.3.16, 3.1.3.48]
* DUSP4 (100460640): dual specificity protein phosphatase 4 [K04459; EC 3.1.3.16, 3.1.3.48]
* DUSP7 (112132767): dual specificity protein phosphatase 7 [K04459; EC 3.1.3.16, 3.1.3.48]
* PPARD (100444721): peroxisome proliferator-activated receptor delta isoform X1 [K04504]
* CAMK2A (100172212): calcium/calmodulin-dependent protein kinase type II subunit alpha [K04515; EC 2.7.11.17]
* CAMK2B (100433531): calcium/calmodulin-dependent protein kinase type II subunit beta isoform X8 [K04515; EC 2.7.11.17]
* CAMK2D (100436747): calcium/calmodulin-dependent protein kinase type II subunit delta isoform X8 [K04515; EC 2.7.11.17]
* CAMK2G (100462386): calcium/calmodulin-dependent protein kinase type II subunit gamma isoform X2 [K04515; EC 2.7.11.17]
* LRP1 (100434061): prolow-density lipoprotein receptor-related protein 1 [K04550]
* ADGRB1 (112134625): adhesion G protein-coupled receptor B1 [K04596]
* SPHK2 (100172513): sphingosine kinase 2 [K04718; EC 2.7.1.91]
* SPHK1 (100433232): sphingosine kinase 1 isoform X1 [K04718; EC 2.7.1.91]
* EPOR (100452294): erythropoietin receptor [K05079]
* AXL (100939025): tyrosine-protein kinase receptor UFO isoform X1 [K05115; EC 2.7.10.1]
* TYRO3 (100171516): tyrosine-protein kinase receptor TYRO3 [K05116; EC 2.7.10.1]
* MERTK (100171862): tyrosine-protein kinase Mer [K05117; EC 2.7.10.1]
* EPO (100459890): erythropoietin [K05437]
* IL10 (100446386): interleukin-10 [K05443]
* GAS6 (100461292): growth arrest-specific protein 6 isoform X2 [K05464]
* CX3CL1 (100172425): fractalkine precursor [K05508]
* ABCA1 (100441342): ATP-binding cassette, subfamily A (ABC1), member 1 [K05641]
* PTPN6 (100448471): tyrosine-protein phosphatase non-receptor type 6 [K05697; EC 3.1.3.48]
* PTK2 (100447959): focal adhesion kinase 1 isoform X4 [K05725; EC 2.7.10.2]
* BCAR1 (103889518): breast cancer anti-estrogen resistance protein 1 isoform X1 [K05726]
* ATP2A3 (100446409): sarcoplasmic/endoplasmic reticulum calcium ATPase 3 isoform X3 [K05853; EC 7.2.2.10]
* ATP2A1 (100453755): sarcoplasmic/endoplasmic reticulum calcium ATPase 1 isoform X2 [K05853; EC 7.2.2.10]
* ATP2A2 (100459692): sarcoplasmic/endoplasmic reticulum calcium ATPase 2 [K05853; EC 7.2.2.10]
* CREB1 (100294619): cyclic AMP-responsive element-binding protein 1 [K05870]
* ADAM17 (100439426): disintegrin and metalloproteinase domain-containing protein 17 [K06059; EC 3.4.24.86]
* PLA2G15 (100172651): group XV phospholipase A2 precursor [K06129; EC 3.1.1.5]
* CD36 (100462480): platelet glycoprotein 4 [K06259]
* CD47 (100171686): leukocyte surface antigen CD47 precursor [K06266]
* CD24 (100444956): signal transducer CD24 isoform X1 [K06469]
* PECAM1 (100457036): platelet endothelial cell adhesion molecule isoform X1 [K06471]
* ITGAV (100451792): integrin alpha-V isoform X1 [K06487]
* ITGB3 (100445345): integrin beta-3 isoform X2 [K06493]
* BSG (100189784): basigin [K06535]
* 100456232: tyrosine-protein phosphatase non-receptor type substrate 1 isoform X1 [K06551]
* 100458151: signal-regulatory protein beta-1 isoform X1 [K06551]
* 100458517: signal-regulatory protein gamma isoform X1 [K06551]
* 103888963: tyrosine-protein phosphatase non-receptor type substrate 1-like [K06551]
* ITGB5 (100449826): integrin beta-5 isoform X1 [K06588]
* ADAM10 (100169741): disintegrin and metalloproteinase domain-containing protein 10 precursor [K06704; EC 3.4.24.81]
* SIGLEC10 (100445932): sialic acid binding Ig-like lectin 10 [K06749]
* ADAM9 (100462489): disintegrin and metalloproteinase domain-containing protein 9 isoform X1 [K06834; EC 3.4.24.-]
* PTPN11 (100440983): tyrosine-protein phosphatase non-receptor type 11 isoform X1 [K07293; EC 3.1.3.48]
* 100938377: tyrosine-protein phosphatase non-receptor type 11 [K07293; EC 3.1.3.48]
* SLC2A1 (100173447): solute carrier family 2, facilitated glucose transporter member 1 [K07299]
* RAB14 (100461766): ras-related protein Rab-14 [K07881]
* RAB5A (100446432): ras-related protein Rab-5A [K07887]
* RAB5B (100172422): ras-related protein Rab-5B [K07888]
* RAB5C (100174605): ras-related protein Rab-5C [K07889]
* RAB7A (100174486): ras-related protein Rab-7a [K07897; EC 3.6.5.2]
* RAB7B (100437522): ras-related protein Rab-7b isoform X1 [K07898]
* RAB17 (100462175): ras-related protein Rab-17 [K07909]
* CALR (100451803): calreticulin [K08057]
* SLC16A1 (100174496): MFS transporter, MCT family, solute carrier family 16 (monocarboxylic acid transporters), member 1 [K08179]
* HIF1A (100173994): hypoxia-inducible factor 1-alpha [K08268]
* GPR132 (100446639): G protein-coupled receptor 132 [K08426]
* RXRA (129048045): retinoic acid receptor RXR-alpha isoform X1 [K08524]
* PPARG (100171496): peroxisome proliferator-activated receptor gamma [K08530]
* NR1H2 (100171683): liver X receptor beta [K08535]
* NR1H3 (100453246): oxysterols receptor LXR-alpha isoform X2 [K08536]
* CPT1A (100446735): carnitine O-palmitoyltransferase 1, liver isoform [K08765; EC 2.3.1.21]
* ARNT (100172172): aryl hydrocarbon receptor nuclear translocator [K09097]
* PBX1 (100440755): pre-B-cell leukemia transcription factor 1 isoform X1 [K09355]
* CEBPB (100444456): CCAAT/enhancer binding protein (C/EBP), beta [K10048]
* CH25H (100452872): cholesterol 25-hydroxylase [K10223; EC 1.14.99.38]
* SIRT1 (100443901): NAD-dependent protein deacetylase sirtuin-1 isoform X1 [K11411; EC 2.3.1.286]
* PTGS2 (100436566): prostaglandin G/H synthase 2 [K11987; EC 1.14.99.1]
* ELMO1 (100172678): engulfment and cell motility protein 1 isoform 1 [K12366]
* SGK1 (100447685): serine/threonine-protein kinase Sgk1 isoform X1 [K13302; EC 2.7.11.1]
* SGK1 (129047236): serine/threonine-protein kinase Sgk1 isoform X2 [K13302; EC 2.7.11.1]
* TGFB1 (100459982): transforming growth factor beta-1 proprotein isoform X2 [K13375]
* DOCK1 (100462022): dedicator of cytokinesis protein 1 isoform X3 [K13708]
* ATP8A2 (100442324): phospholipid-transporting ATPase IB [K14802; EC 7.6.2.1]
* ATP8A1 (100446676): phospholipid-transporting ATPase IA isoform X1 [K14802; EC 7.6.2.1]
* PLA2G6 (100445065): 85/88 kDa calcium-independent phospholipase A2 isoform X2 [K16343; EC 3.1.1.4]
* THBS1 (100453386): thrombospondin-1 isoform X2 [K16857]
* MFGE8 (100432818): lactadherin [K17253]
* NFATC2 (100450332): nuclear factor of activated T-cells, cytoplasmic 2 isoform X1 [K17332]
* NFATC3 (100458008): nuclear factor of activated T-cells, cytoplasmic 3 isoform X3 [K17333]
* NFATC4 (100461543): LOW QUALITY PROTEIN: nuclear factor of activated T-cells, cytoplasmic 4 [K17334]
* DNMT3A (100459471): DNA (cytosine-5)-methyltransferase 3A isoform X1 [K17398; EC 2.1.1.37]
* STAB2 (100448958): stabilin-2 [K19013]
* STAB1 (100433114): stabilin-1 [K19020]
* ANO5 (100459066): anoctamin-5 [K19480]
* ANO3 (100453980): anoctamin-3 [K19498]
* ANO4 (100436171): anoctamin-4 [K19499]
* ANO6 (100449080): anoctamin-6 [K19500]
* ANO9 (100458328): anoctamin-9 [K19503]
* CPT1B (100444942): carnitine O-palmitoyltransferase 1, muscle isoform isoform X1 [K19523; EC 2.3.1.21]
* CPT1C (100172407): palmitoyl thioesterase CPT1C [K19524; EC 2.3.1.21]
* AGER (100443859): advanced glycosylation end product-specific receptor isoform X1 [K19722]
* TGFBRAP1 (100450178): transforming growth factor-beta receptor-associated protein 1 [K20177]
* VPS8 (100455014): vacuolar protein sorting-associated protein 8 homolog isoform X1 [K20178]
* VPS11 (100173233): vacuolar protein sorting-associated protein 11 homolog [K20179]
* VPS16 (100448530): vacuolar protein sorting-associated protein 16 homolog [K20180]
* VPS18 (100437217): vacuolar protein sorting-associated protein 18 homolog [K20181]
* VPS33A (100438180): vacuolar protein sorting-associated protein 33A [K20182]
* VPS39 (100172729): vam6/Vps39-like protein [K20183]
* VPS41 (100174309): vacuolar protein sorting-associated protein 41 homolog [K20184]
* 100456805: hepatitis A virus cellular receptor 1 [K20413]
* HAVCR1 (100457927): hepatitis A virus cellular receptor 1 [K20413]
* HAVCR2 (100458529): hepatitis A virus cellular receptor 2 [K20414]
* GULP1 (100454638): PTB domain-containing engulfment adapter protein 1 isoform X6 [K23285]
* SLC66A1 (100455715): solute carrier family 66 (lysosomal lysine-arginine transporter), member 1 [K23678]
* MEGF10 (100433516): multiple epidermal growth factor-like domains protein 10 isoform X1 [K24068]
* MEGF11 (100457356): multiple epidermal growth factor-like domains protein 11 isoform X1 [K24068]
* SCARF1 (100453155): scavenger receptor class F member 1 isoform X1 [K24318]
* XKR4 (100445975): XK-related protein 4/6/7 [K26811]
* XKR6 (100446712): XK-related protein 4/6/7 [K26811]
* XKR7 (100454885): XK-related protein 4/6/7 [K26811]
* XKR9 (100459289): XK-related protein 9 [K26814]
* ATP11C (100448675): phospholipid-transporting ATPase IG isoform X1 [K26934; EC 7.6.2.1]
* ATP11A (100450527): probable phospholipid-transporting ATPase IH isoform X1 [K26934; EC 7.6.2.1]
* ATP11B (100461085): probable phospholipid-transporting ATPase IF isoform X1 [K26934; EC 7.6.2.1]
* CDC50A (100169735): cell cycle control protein 50 [K26935]
* 100437720: cell cycle control protein 50 [K26935]
* CDC50B (100446147): cell cycle control protein 50 [K26935]
* TIMD4 (134761445): T-cell immunoglobulin and mucin domain-containing protein 4 [K26936]

This pathway is Efferocytosis - Pongo abelii (Sumatran orangutan).
KEGG pathway pon04148
Class: Cellular Processes > Transport and catabolism
